Organism: Acer truncatum
Source: MapMan bin assignment (PLAZA 5.0)

Genes assigned to this bin (1):
- Atru.chr13.1967

MapMan bin: Clade-specific metabolism > Brassicaceae > glucosinolate biosynthesis > methylthioalkylmalate dehydrogenase (IPMDH)
Identifier: 30.1.1.4
Parent bin: Clade-specific metabolism > Brassicaceae > glucosinolate biosynthesis
